MapMan bin: RNA processing > mRNA silencing
Species: Asparagus officinalis
Database: MapMan bin assignment (PLAZA 5.0)
Identifier: 16.9
Parent bin: RNA processing
Child terms with annotated genes: RNA processing > mRNA silencing > transacting siRNA pathway (6); RNA processing > mRNA silencing > miRNA pathway (17); RNA processing > mRNA silencing > miRNA/siRNA methyltransferase (HEN1) (1)

RNA processing > mRNA silencing > transacting siRNA pathway (6):
evm.TU.AsparagusV1_03.3089.V1.1, evm.TU.AsparagusV1_03.466.V1.1, evm.TU.AsparagusV1_04.2656.V1.1, evm.TU.AsparagusV1_05.2720.V1.1, evm.TU.AsparagusV1_05.3341.V1.1, evm.TU.AsparagusV1_08.786.V1.1

RNA processing > mRNA silencing > miRNA pathway (17):
evm.TU.AsparagusV1_01.1022.V1.1, evm.TU.AsparagusV1_01.1150.V1.1, evm.TU.AsparagusV1_01.2797.V1.1, evm.TU.AsparagusV1_02.1648.V1.1, evm.TU.AsparagusV1_02.1909.V1.1, evm.TU.AsparagusV1_02.2175.V1.1, evm.TU.AsparagusV1_02.97.V1.1, evm.TU.AsparagusV1_03.1882.V1.1, evm.TU.AsparagusV1_03.389.V1.1, evm.TU.AsparagusV1_04.501.V1.1, evm.TU.AsparagusV1_05.2415.V1.1, evm.TU.AsparagusV1_08.2331.V1.1, evm.TU.AsparagusV1_08.3281.V1.1, evm.TU.AsparagusV1_09.1180.V1.1, evm.TU.AsparagusV1_10.153.V1.1, evm.TU.AsparagusV1_Unassigned.658.V1.1, evm.TU.AsparagusV1_Unassigned.845.V1.1

RNA processing > mRNA silencing > miRNA/siRNA methyltransferase (HEN1) (1):
evm.TU.AsparagusV1_08.2963.V1.1
